MapMan bin: Cell cycle organisation > mitosis and meiosis > sister chromatid separation > cohesin establishment > N-acetyltransferase cohesin cofactor (CTF7)
Species: Schrenkiella parvula
Database: MapMan bin assignment (PLAZA 5.0)
Identifier: 13.3.4.3.3
Parent bin: Cell cycle organisation > mitosis and meiosis > sister chromatid separation > cohesin establishment

Genes assigned to this bin (1):
- Sp7g29260
